Vesicle trafficking > exocytic trafficking > Exocyst complex > component SEC15
Medicago truncatula, MapMan bin assignment (PLAZA 5.0)

Identifier: 22.5.1.7
Parent bin: Vesicle trafficking > exocytic trafficking > Exocyst complex

Genes assigned to this bin (3):
- Medtr1g050505
- Medtr1g087380
- Medtr7g108785
